CDP-diacylglycerol biosynthesis in Erythrobacter neustonensis

Class: Phospholipid metabolism. Proteins placed by automatic annotation (unreviewed entries).

Sub-pathway: CDP-diacylglycerol from sn-glycerol 3-phosphate
Step 3 of 3: phosphatidate cytidylyltransferase (EC 2.7.7.41). Genes: A9D12_10540 (A0A192D5E6)
  a 1,2-diacyl-sn-glycero-3-phosphate + CTP + H(+) = a CDP-1,2-diacyl-sn-glycerol + diphosphate [RHEA:16229]
